7,8-dihydroneopterin triphosphate biosynthesis in Candidatus Liberibacter africanus PTSAPSY

Class: Cofactor biosynthesis. Proteins placed by automatic annotation (unreviewed entries).

Sub-pathway: 7,8-dihydroneopterin triphosphate from GTP
Step 1 of 1: GTP cyclohydrolase I (EC 3.5.4.16). Genes: folE (G293_03940, A0A0G3I9H3)
  GTP + H2O = 7,8-dihydroneopterin 3'-triphosphate + formate + H(+) [RHEA:17473]
